Adenosylcobalamin biosynthesis in Candidatus Scalindua japonica

Class: Cofactor biosynthesis. Proteins placed by automatic annotation (unreviewed entries).

Sub-pathway: cob(II)yrinate a,c-diamide from sirohydrochlorin (anaerobic route)
Step 10 of 10: cobyrinate a,c-diamide synthase (glutamine-hydrolyzing) (EC 6.3.5.11). Genes: cbiA (SCALIN_C27_0003, A0A286U0D7)
  cob(II)yrinate + 2 L-glutamine + 2 ATP + 2 H2O = cob(II)yrinate a,c diamide + 2 L-glutamate + 2 ADP + 2 phosphate + 2 H(+) [RHEA:26289]

Sub-pathway: adenosylcobalamin from cob(II)yrinate a,c-diamide
Step 5 of 7: adenosylcobinamide-phosphate guanylyltransferase (EC 2.7.7.62); adenosylcobinamide kinase (EC 2.7.1.156). Genes: SCALIN_C22_0008 (A0A286TZG9)
  adenosylcob(III)inamide phosphate + GTP + H(+) = adenosylcob(III)inamide-GDP + diphosphate [RHEA:22712]
  adenosylcob(III)inamide + GTP = adenosylcob(III)inamide phosphate + GDP + H(+) [RHEA:15765]
  adenosylcob(III)inamide + ATP = adenosylcob(III)inamide phosphate + ADP + H(+) [RHEA:15769]
Step 7 of 7: adenosylcobinamide-GDP ribazoletransferase (EC 2.7.8.26). Genes: cobS (SCALIN_C22_0007, A0A286TZL9)
  alpha-ribazole + adenosylcob(III)inamide-GDP = adenosylcob(III)alamin + GMP + H(+) [RHEA:16049]
  alpha-ribazole 5'-phosphate + adenosylcob(III)inamide-GDP = adenosylcob(III)alamin 5'-phosphate + GMP + H(+) [RHEA:23560]

Not placed at a step:
Member: threonine-phosphate decarboxylase (EC 4.1.1.81). Genes: SCALIN_C04_0061 (A0A286TUM7)
  O-phospho-L-threonine + H(+) = (R)-1-aminopropan-2-yl phosphate + CO2 [RHEA:11492]
Other members. Genes: cobD (SCALIN_C04_0035, A0A286TUH6), cobQ (SCALIN_C04_0036, A0A286TUJ1), SCALIN_C04_0034 (A0A286TUJ7), cobM (SCALIN_C25_0046, A0A286U0C5), SCALIN_C25_0050 (A0A286U0D0), cbiH (SCALIN_C25_0047, A0A286U0D2), SCALIN_C25_0049 (A0A286U0E4), cobH (SCALIN_C25_0051, A0A286U0F3)
